A KEGG organism pathway
Organism: Hoylesella enoeca (Prokaryotes > Bacteria > Bacteroidota > Hoylesella)
Projected from a reference pathway through KEGG orthologs, so not all of it need apply to this organism.

[Reaction sequence 1 (genes listed for only part of it)]
1) UDP-N-acetyl-alpha-D-glucosamine => UDP-3-O-(3-hydroxytetradecanoyl)-N-acetylglucosamine. (3R)-3-Hydroxytetradecanoyl-[acyl-carrier protein] + UDP-N-acetyl-alpha-D-glucosamine <=> Acyl-carrier protein + UDP-3-O-(3-hydroxytetradecanoyl)-N-acetylglucosamine (R04567, EC 2.3.1.129). Catalysed by UDP-N-acetylglucosamine acyltransferase: AS203_05205.
2) UDP-3-O-(3-hydroxytetradecanoyl)-N-acetylglucosamine => UDP-3-O-(3-hydroxytetradecanoyl)-D-glucosamine. UDP-3-O-(3-hydroxytetradecanoyl)-N-acetylglucosamine + H2O <=> UDP-3-O-(3-hydroxytetradecanoyl)-D-glucosamine + Acetate (R04587, EC 3.5.1.108). Catalysed by UDP-3-O-[3-hydroxymyristoyl] N-acetylglucosamine deacetylase / 3-hydroxyacyl-[acyl-carrier-protein] dehydratase: AS203_05210.
3) UDP-3-O-(3-hydroxytetradecanoyl)-D-glucosamine => UDP-2,3-bis(3-hydroxytetradecanoyl)glucosamine. UDP-3-O-(3-hydroxytetradecanoyl)-D-glucosamine + (3R)-3-Hydroxytetradecanoyl-[acyl-carrier protein] <=> UDP-2,3-bis(3-hydroxytetradecanoyl)glucosamine + Acyl-carrier protein (R04550, EC 2.3.1.191). Catalysed by UDP-3-O-[3-hydroxymyristoyl] glucosamine N-acyltransferase: AS203_05215.
4) UDP-2,3-bis(3-hydroxytetradecanoyl)glucosamine => Lipid X. UDP-2,3-bis(3-hydroxytetradecanoyl)glucosamine + H2O <=> UMP + Lipid X (R04549, EC 3.6.1.54). Catalysed by UDP-2,3-diacylglucosamine hydrolase: AS203_01225.
5) UDP-2,3-bis(3-hydroxytetradecanoyl)glucosamine + Lipid X => Lipid A disaccharide. UDP-2,3-bis(3-hydroxytetradecanoyl)glucosamine + Lipid X <=> UDP + Lipid A disaccharide (R04606, EC 2.4.1.182). Catalysed by lipid-A-disaccharide synthase: AS203_01945.
6) Lipid A disaccharide => 2,3,2'3'-Tetrakis(3-hydroxytetradecanoyl)-D-glucosaminyl-1,6-beta-D-glucosamine 1,4'-bisphosphate. ATP + Lipid A disaccharide <=> ADP + 2,3,2'3'-Tetrakis(3-hydroxytetradecanoyl)-D-glucosaminyl-1,6-beta-D-glucosamine 1,4'-bisphosphate (R04657, EC 2.7.1.130). Catalysed by tetraacyldisaccharide 4'-kinase: AS203_02080.
7) 2,3,2'3'-Tetrakis(3-hydroxytetradecanoyl)-D-glucosaminyl-1,6-beta-D-glucosamine 1,4'-bisphosphate => 3-Deoxy-D-manno-octulosonyl-lipid IV(A). 2,3,2'3'-Tetrakis(3-hydroxytetradecanoyl)-D-glucosaminyl-1,6-beta-D-glucosamine 1,4'-bisphosphate + CMP-3-deoxy-D-manno-octulosonate <=> 3-Deoxy-D-manno-octulosonyl-lipid IV(A) + CMP (R04658, EC 2.4.99.12). Catalysed by 3-deoxy-D-manno-octulosonic-acid transferase: AS203_11215.
8) 3-Deoxy-D-manno-octulosonyl-lipid IV(A) => KDO2-lipid IVA. 3-Deoxy-D-manno-octulosonyl-lipid IV(A) + CMP-3-deoxy-D-manno-octulosonate <=> KDO2-lipid IVA + CMP (R05074, EC 2.4.99.13). Catalysed by 3-deoxy-D-manno-octulosonic-acid transferase: AS203_11215.
9) KDO2-lipid IVA => Lauroyl-KDO2-lipid IV(A). Dodecanoyl-[acyl-carrier protein] + KDO2-lipid IVA <=> Lauroyl-KDO2-lipid IV(A) + Acyl-carrier protein (R05146, EC 2.3.1.241). Catalysed by Kdo2-lipid IVA lauroyltransferase/acyltransferase: AS203_10230.
10) Lauroyl-KDO2-lipid IV(A) => KDO2-lipid A. Reaction R05075. No gene is listed for this step.

[Further reactions]
- D-Arabinose 5-phosphate => 3-Deoxy-D-manno-octulosonate 8-phosphate. 3-Deoxy-D-manno-octulosonate 8-phosphate + Orthophosphate <=> Phosphoenolpyruvate + D-Arabinose 5-phosphate + H2O (R03254, EC 2.5.1.55). Catalysed by 2-dehydro-3-deoxyphosphooctonate aldolase (KDO 8-P synthase): AS203_09780.
- 3-Deoxy-D-manno-octulosonate 8-phosphate => 3-Deoxy-D-manno-octulosonate. 3-Deoxy-D-manno-octulosonate 8-phosphate + H2O <=> 3-Deoxy-D-manno-octulosonate + Orthophosphate (R03350, EC 3.1.3.45). Catalysed by 3-deoxy-D-manno-octulosonate 8-phosphate phosphatase (KDO 8-P phosphatase): AS203_06685.
- 3-Deoxy-D-manno-octulosonate => CMP-3-deoxy-D-manno-octulosonate. CTP + 3-Deoxy-D-manno-octulosonate <=> Diphosphate + CMP-3-deoxy-D-manno-octulosonate (R03351, EC 2.7.7.38). Catalysed by 3-deoxy-manno-octulosonate cytidylyltransferase (CMP-KDO synthetase): AS203_05925.
- Octadecanoyl-[acyl-carrier protein] + H. pylori KDO2-lipid IVA <=> Stearoyl-KDO2-lipid IVA + Acyl-carrier protein (R12193, EC 2.3.1.-). Catalysed by Kdo2-lipid IVA lauroyltransferase/acyltransferase: AS203_10230.
- D-Arabinose 5-phosphate <=> D-Ribulose 5-phosphate (R01530, EC 5.3.1.13). Catalysed by arabinose-5-phosphate isomerase: AS203_09775.
- 3-Deoxy-D-manno-octulosonyl-lipid IV(A) + CMP-3-deoxy-D-manno-octulosonate <=> Di[3-deoxy-D-manno-octulosonyl]-lipid IV(A) + CMP (R06285, EC 2.4.99.13). Catalysed by 3-deoxy-D-manno-octulosonic-acid transferase: AS203_11215.

[Other genes on the map]
- AS203_10480: hypothetical protein [K19353; EC 2.7.8.-]

The pathway described above: Lipopolysaccharide biosynthesis - Hoylesella enoeca
KEGG pathway peo00540
Class: Metabolism > Glycan biosynthesis and metabolism
